D-alanine biosynthesis in Brevundimonas vancanneytii

Class: Amino-acid biosynthesis. Proteins placed by automatic annotation (unreviewed entries).

Sub-pathway: D-alanine from L-alanine
Step 1 of 1: alanine racemase (EC 5.1.1.1). Genes: alr1 (NCTC9239_00303, A0A4P1JTD3), dadX (NCTC9239_01122, A0A4P1JZT6)
  L-alanine = D-alanine [RHEA:20249]
